Furfural degradation - Devosia sp. H5989
KEGG pathway deq00365
Organism: Devosia sp. H5989 (Prokaryotes > Bacteria > Alphaproteobacteria > Devosia)
Genes are placed on KEGG's reference pathway by orthology. The organism may not use every step.
Class: Metabolism > Xenobiotics biodegradation and metabolism

[Reactions]
Furfural => 2-Furoate. Furfural + H2O + Oxygen <=> 2-Furoate + Hydrogen peroxide (R10212). Catalysed by 5-(hydroxymethyl)furfural/furfural oxidase: XM25_21010.
5-Hydroxymethyl-2-furaldehyde => 2,5-Furandicarboxylate. 5-Hydroxymethyl-2-furaldehyde + 3 Oxygen + 2 H2O <=> 2,5-Furandicarboxylate + 3 Hydrogen peroxide (R10858, EC 1.1.3.47). Catalysed by 5-(hydroxymethyl)furfural/furfural oxidase: XM25_21010.

[Compounds on the reference map, across all species]
2-Oxoglutarate; 2-Furoyl-CoA; 2-Furoate; S-(5-Hydroxy-2-furoyl)-CoA; 5-Hydroxymethyl-2-furaldehyde; Furfural; Furfuryl alcohol; 5-Hydroxymethylfurfuryl alcohol; 2-Oxoglutaryl-CoA; 2,5-Furandicarboxylate

[Related pathways]
Citrate cycle (TCA cycle)
